C5-Branched dibasic acid metabolism - Zymomonas mobilis subsp. mobilis CP4 = NRRL B-14023
KEGG pathway zmc00660
Organism: Zymomonas mobilis subsp. mobilis CP4 = NRRL B-14023 (Prokaryotes > Bacteria > Alphaproteobacteria > Zymomonas)
The steps and any description are KEGG's general ones. This genome's genes are matched to them by orthology.
Class: Metabolism > Carbohydrate metabolism

[Isoleucine biosynthesis, pyruvate => 2-oxobutanoate (module M00535, partly present)]
1) Pyruvate => (R)-2-Methylmalate. Reaction R07399. No gene is listed for this step.
2) (R)-2-Methylmalate <=> 2-Methylmaleate. (R)-2-Methylmalate <=> 2-Methylmaleate + H2O (R03896, EC 4.2.1.35). Catalysed by 3-isopropylmalate/(R)-2-methylmalate dehydratase large subunit: leuC (A265_01125); 3-isopropylmalate/(R)-2-methylmalate dehydratase small subunit: leuD1 (A265_01124).
3) 2-Methylmaleate <=> D-erythro-3-Methylmalate. 2-Methylmaleate + H2O <=> D-erythro-3-Methylmalate (R03898, EC 4.2.1.35). Catalysed by 3-isopropylmalate/(R)-2-methylmalate dehydratase large subunit: leuC; 3-isopropylmalate/(R)-2-methylmalate dehydratase small subunit: leuD1.
4) D-erythro-3-Methylmalate <=> 2-Oxobutanoate. 2-Oxobutanoate + CO2 + NADH + H+ <=> D-erythro-3-Methylmalate + NAD+ (R00994, EC 1.1.1.85). Catalysed by 3-isopropylmalate dehydrogenase: leuB (A265_00608).

[Further reactions]
  Pyruvate => (S)-2-Acetolactate. (S)-2-Acetolactate + CO2 <=> 2 Pyruvate (R00226, EC 2.2.1.6). Catalysed by acetolactate synthase I/II/III large subunit: ilvI (A265_00192), budB (A265_00599); acetolactate synthase I/III small subunit: ilvH (A265_00191).
  Itaconate <=> Itaconyl-CoA. ATP + Itaconate + CoA <=> ADP + Orthophosphate + Itaconyl-CoA (R02404, EC 6.2.1.5). Catalysed by succinyl-CoA synthetase alpha subunit: sucD (A265_00705); succinyl-CoA synthetase beta subunit: sucC (A265_01662).
